Naphthalene degradation - Mycoplasmopsis columbinasalis
KEGG pathway mcob00626
Organism: Mycoplasmopsis columbinasalis (Prokaryotes > Bacteria > Mycoplasmatota > Mycoplasmopsis)
Genes are placed on KEGG's reference pathway by orthology. The organism may not use every step.
Class: Metabolism > Xenobiotics biodegradation and metabolism

## Reactions
  1-Hydroxymethylnaphthalene => 1-Naphthaldehyde. 1-Hydroxymethylnaphthalene + NAD+ <=> 1-Naphthaldehyde + NADH + H+ (R06917, EC 1.1.1.1). Catalysed by alcohol dehydrogenase, propanol-preferring: NCTC10184_00457.
  (2-Naphthyl)methanol => 2-Naphthaldehyde. (2-Naphthyl)methanol + NAD+ <=> 2-Naphthaldehyde + NADH + H+ (R06927, EC 1.1.1.1). Catalysed by alcohol dehydrogenase, propanol-preferring: NCTC10184_00457.
